A KEGG organism pathway
Organism: Lentzea xerophila (Prokaryotes > Bacteria > Actinomycetota > Lentzea)
Derived from the reference map by orthology, which does not show that the pathway is active here.
Only part of this genome's gene assignments is listed here.

Reaction sequence 1 (genes listed for only part of it):
1. Cob(II)yrinate a,c diamide => Adenosyl cobyrinate a,c diamide. 2 ATP + 2 Cob(II)yrinate a,c diamide + [Reduced NADPH---hemoprotein reductase] <=> 2 Triphosphate + 2 Adenosyl cobyrinate a,c diamide + [Oxidized NADPH---hemoprotein reductase] (R12184, EC 2.5.1.17). Catalysed by cob(I)alamin adenosyltransferase: cobO (ACRSBM_04980).
2. Adenosyl cobyrinate a,c diamide => Adenosyl cobyrinate hexaamide. Reaction R05225.
3. Adenosyl cobyrinate hexaamide => Adenosyl cobinamide. Reaction R07302.
4. Adenosyl cobinamide => Adenosyl cobinamide phosphate. Adenosyl cobinamide + ATP <=> Adenosyl cobinamide phosphate + ADP (R05221, EC 2.7.1.156). Catalysed by adenosylcobinamide kinase / adenosylcobinamide-phosphate guanylyltransferase: cobU (ACRSBM_30115). Alternatively: Adenosyl cobinamide + GTP <=> Adenosyl cobinamide phosphate + GDP (R06558, EC 2.7.1.156). Catalysed by adenosylcobinamide kinase / adenosylcobinamide-phosphate guanylyltransferase: cobU.
5. Adenosyl cobinamide phosphate => Adenosine-GDP-cobinamide. Adenosyl cobinamide phosphate + GTP <=> Adenosine-GDP-cobinamide + Diphosphate (R05222, EC 2.7.7.62). Catalysed by adenosylcobinamide kinase / adenosylcobinamide-phosphate guanylyltransferase: cobU.
6. New starting compound: Dimethylbenzimidazole => N1-(5-Phospho-alpha-D-ribosyl)-5,6-dimethylbenzimidazole. Nicotinate D-ribonucleotide + Dimethylbenzimidazole <=> Nicotinate + N1-(5-Phospho-alpha-D-ribosyl)-5,6-dimethylbenzimidazole + H+ (R04148, EC 2.4.2.21). Catalysed by nicotinate-nucleotide--dimethylbenzimidazole phosphoribosyltransferase: cobT (ACRSBM_30120).
7. N1-(5-Phospho-alpha-D-ribosyl)-5,6-dimethylbenzimidazole => alpha-Ribazole. Reaction R04594.
8. Adenosine-GDP-cobinamide + alpha-Ribazole => Cobamide coenzyme. Cobamide coenzyme + GMP <=> Adenosine-GDP-cobinamide + alpha-Ribazole (R05223, EC 2.7.8.26). Catalysed by adenosylcobinamide-GDP ribazoletransferase: cobS (ACRSBM_30125).

Reaction sequence 2 (genes listed for only part of it):
1. L-Glutamyl-tRNA(Glu) => (S)-4-Amino-5-oxopentanoate. Reaction R04109.
2. (S)-4-Amino-5-oxopentanoate => 5-Aminolevulinate. Reaction R02272.
3. 5-Aminolevulinate => Porphobilinogen. 2 5-Aminolevulinate <=> Porphobilinogen + 2 H2O (R00036, EC 4.2.1.24). Catalysed by porphobilinogen synthase: hemB (ACRSBM_42645).
4. Porphobilinogen => Hydroxymethylbilane. 4 Porphobilinogen + H2O <=> Hydroxymethylbilane + 4 Ammonia (R00084, EC 2.5.1.61). Catalysed by hydroxymethylbilane synthase: hemC (ACRSBM_42635).
5. Hydroxymethylbilane => Uroporphyrinogen III. Reaction R03165.
6. Uroporphyrinogen III => Precorrin 2. 2 S-Adenosyl-L-methionine + Uroporphyrinogen III <=> 2 S-Adenosyl-L-homocysteine + Precorrin 2 (R03194, EC 2.1.1.107). Catalysed by uroporphyrin-III C-methyltransferase / precorrin-2 dehydrogenase / sirohydrochlorin ferrochelatase: cobA (ACRSBM_05020).
7. Precorrin 2 => Sirohydrochlorin. Precorrin 2 + NAD+ <=> Sirohydrochlorin + NADH + H+ (R03947, EC 1.3.1.76). Catalysed by uroporphyrin-III C-methyltransferase / precorrin-2 dehydrogenase / sirohydrochlorin ferrochelatase: cobA.
8. Sirohydrochlorin => Siroheme. Siroheme + 2 H+ <=> Fe2+ + Sirohydrochlorin (R02864, EC 4.99.1.4). Catalysed by uroporphyrin-III C-methyltransferase / precorrin-2 dehydrogenase / sirohydrochlorin ferrochelatase: cobA.

Reaction sequence 3 (genes listed for only part of it):
1. Glycine => 5-Aminolevulinate. Reaction R00830.
2. 5-Aminolevulinate => Porphobilinogen. Reaction R00036 (hemB), as in step 3 of reaction sequence 2.
3. Porphobilinogen => Hydroxymethylbilane. Reaction R00084 (hemC), as in step 4 of reaction sequence 2.
4. Hydroxymethylbilane => Uroporphyrinogen III. Reaction R03165.
5. Uroporphyrinogen III => Coproporphyrinogen III. Uroporphyrinogen III <=> Coproporphyrinogen III + 4 CO2 (R03197, EC 4.1.1.37). Catalysed by uroporphyrinogen decarboxylase: hemE (ACRSBM_28770).
6. Coproporphyrinogen III => Protoporphyrinogen IX. Reaction R03220.
7. Protoporphyrinogen IX => Protoporphyrin. Protoporphyrinogen IX + 3 Oxygen <=> Protoporphyrin + 3 Hydrogen peroxide (R03222, EC 1.3.3.4). Catalysed by protoporphyrinogen/coproporphyrinogen III oxidase: hemG (ACRSBM_28765).
8. Protoporphyrin => Heme. Reaction R00310.

Further reactions:
- Cobalt-factor III => Cobalt-precorrin 4. S-Adenosyl-L-methionine + Cobalt-factor III + Reduced acceptor <=> S-Adenosyl-L-homocysteine + Cobalt-precorrin 4 + Acceptor (R11580, EC 2.1.1.272). Catalysed by cobalt-precorrin 5A hydrolase / cobalt-factor III methyltransferase / precorrin-3B C17-methyltransferase: ACRSBM_05000.
- Cobalt-precorrin 5A => Cobalt-precorrin 5B. Cobalt-precorrin 5A + H2O <=> Cobalt-precorrin 5B + Acetaldehyde (R07772, EC 3.7.1.12). Catalysed by cobalt-precorrin 5A hydrolase / cobalt-factor III methyltransferase / precorrin-3B C17-methyltransferase: ACRSBM_05000.
- Cobyrinate => Cob(II)yrinate a,c diamide. Cobyrinate + 2 L-Glutamine + 2 ATP + 2 H2O <=> Cob(II)yrinate a,c diamide + 2 L-Glutamate + 2 ADP + 2 Orthophosphate (R05815, EC 6.3.5.11). Catalysed by cobyrinic acid a,c-diamide synthase: ACRSBM_04985.
- Precorrin 3B => Precorrin 4. S-Adenosyl-L-methionine + Precorrin 3B <=> S-Adenosyl-L-homocysteine + Precorrin 4 (R05180, EC 2.1.1.131). Catalysed by cobalt-precorrin 5A hydrolase / cobalt-factor III methyltransferase / precorrin-3B C17-methyltransferase: ACRSBM_05000.
- Precorrin 5 => Precorrin 6X. Precorrin 6X + Acetate + S-Adenosyl-L-homocysteine <=> Precorrin 5 + S-Adenosyl-L-methionine + H2O (R05219, EC 2.1.1.152). Catalysed by precorrin-6A synthase: cobF (ACRSBM_02085).
- Hydrogenobyrinate => Hydrogenobyrinate a,c diamide. Hydrogenobyrinate + 2 L-Glutamine + 2 ATP + 2 H2O <=> Hydrogenobyrinate a,c diamide + 2 Orthophosphate + 2 L-Glutamate + 2 ADP (R05224, EC 6.3.5.9). Catalysed by cobyrinic acid a,c-diamide synthase: ACRSBM_04985.
- Coproporphyrinogen III => Coproporphyrin III. Coproporphyrinogen III + 3 Oxygen <=> Coproporphyrin III + 3 Hydrogen peroxide (R04178, EC 1.3.3.15). Catalysed by protoporphyrinogen/coproporphyrinogen III oxidase: hemG.
- Cob(I)yrinate a,c diamide => Adenosyl cobyrinate a,c diamide. Cob(I)yrinate a,c diamide + ATP <=> Adenosyl cobyrinate a,c diamide + Triphosphate (R05220, EC 2.5.1.17). Catalysed by cob(I)alamin adenosyltransferase: cobO.
- Uroporphyrinogen I => Coproporphyrinogen I. Uroporphyrinogen I <=> Coproporphyrinogen I + 4 CO2 (R04972, EC 4.1.1.37). Catalysed by uroporphyrinogen decarboxylase: hemE.
- Cob(I)alamin => Cobamide coenzyme. ATP + Cob(I)alamin <=> Triphosphate + Cobamide coenzyme (R01492, EC 2.5.1.17). Catalysed by cob(I)alamin adenosyltransferase: cobO.
- Cobinamide => Adenosyl cobinamide. ATP + Cobinamide <=> Triphosphate + Adenosyl cobinamide (R07268, EC 2.5.1.17). Catalysed by cob(I)alamin adenosyltransferase: cobO.

Name of this pathway: Porphyrin metabolism - Lentzea xerophila
KEGG pathway lxr00860
Class: Metabolism > Metabolism of cofactors and vitamins

Porphyrins are a group of chemical compounds with the backbone ring structure consisting of four linked pyrrole units. Metal complexes of porphyrins, as well as those of corrinoids with the one-carbon shorter ring structure, play important biological roles. They include iron-containing heme, magnesium-containing chlorophyll, nickel-containing coenzyme F430 and cobalt-containing cobamide (such as vitamin B12 coenzyme) as shown in this map.

Modules complete in this genome:
- Cobalamin biosynthesis, cobyrinate a,c-diamide => cobalamin (M00122)
